Organism: Coffea canephora
Source: PlantRegMap
Method: promoter scan with the factor's binding motif, no further support

Genes with the motif in their promoter (590):
Cc01_g20890, Cc06_g10220, Cc07_g16520, Cc11_g01530, Cc00_g04770, Cc09_g04920, Cc02_g15460, Cc01_g17880, Cc06_g07970, Cc02_g20640, Cc01_g04210, Cc01_g00190, Cc04_g00420, Cc07_g03330, Cc02_g16760, Cc09_g07910, Cc06_g09530, Cc00_g14710, Cc10_g06030, Cc06_g19410, Cc00_g04640, Cc08_g00540, Cc01_g14520, Cc03_g14810, Cc11_g04730,
Cc06_g00930, Cc03_g15810, Cc00_g20800, Cc08_g14830, Cc07_g20560, Cc07_g03720, Cc02_g34650, Cc10_g04870, Cc02_g13500, Cc07_g08480, Cc06_g01990, Cc04_g03630, Cc06_g16970, Cc00_g05130, Cc02_g08490, Cc02_g16320, Cc00_g22970, Cc08_g06270, Cc00_g19250, Cc10_g09300, Cc06_g15680, Cc02_g16420, Cc07_g04360, Cc06_g11870, Cc03_g13950,
Cc00_g31490, Cc01_g08960, Cc04_g15210, Cc08_g07300, Cc07_g01720, Cc00_g10040, Cc00_g26740, Cc02_g27760, Cc00_g08150, Cc02_g32730, Cc05_g04990, Cc03_g14020, Cc03_g00330, Cc02_g33390, Cc01_g18010, Cc06_g09660, Cc04_g08510, Cc01_g13440, Cc08_g07120, Cc05_g14260, Cc00_g17200, Cc02_g11500, Cc00_g15180, Cc02_g31480, Cc02_g02060,
Cc01_g19160, Cc04_g02560, Cc01_g13680, Cc01_g13380, Cc02_g19510, Cc07_g12950, Cc02_g31010, Cc00_g35440, Cc07_g19380, Cc10_g01490, Cc02_g18550, Cc01_g01160, Cc07_g16500, Cc06_g15910, Cc02_g02860, Cc00_g26170, Cc07_g16640, Cc07_g09930, Cc04_g01590, Cc07_g09670, Cc06_g04110, Cc03_g07650, Cc05_g07790, Cc09_g03440, Cc01_g04630,
Cc06_g02640, Cc07_g00730, Cc04_g10100, Cc04_g05970, Cc03_g00380, Cc06_g04690, Cc05_g08390, Cc02_g31750, Cc06_g11720, Cc07_g07460, Cc02_g17860, Cc07_g05110, Cc06_g09230, Cc01_g10500, Cc01_g03330, Cc05_g10220, Cc05_g07480, Cc05_g04960, Cc02_g01770, Cc08_g00610, Cc09_g10310, Cc06_g21840, Cc07_g05670, Cc04_g13030, Cc05_g04750,
Cc02_g35960, Cc00_g21980, Cc06_g12320, Cc03_g01550, Cc02_g03100, Cc00_g20670, Cc02_g11160, Cc01_g10120, Cc02_g12470, Cc11_g16460, Cc00_g09870, Cc03_g02130, Cc05_g00190, Cc07_g16530, Cc00_g09080, Cc01_g10240, Cc00_g13540, Cc04_g07290, Cc02_g27680, Cc05_g03820, Cc08_g16880, Cc08_g12160, Cc09_g08910, Cc00_g05420, Cc06_g15570,
Cc00_g17740, Cc06_g01660, Cc08_g02980, Cc07_g21320, Cc10_g07080, Cc04_g09830, Cc00_g08190, Cc02_g34400, Cc00_g34640, Cc10_g05350, Cc11_g16450, Cc11_g11720, Cc06_g14710, Cc05_g12240, Cc09_g07550, Cc07_g02510, Cc06_g10550, Cc01_g09090, Cc09_g01910, Cc01_g13410, Cc02_g22300, Cc08_g00930, Cc11_g02850, Cc01_g10750, Cc10_g03410,
Cc00_g03310, Cc10_g01580, Cc03_g07270, Cc00_g14670, Cc00_g14650, Cc05_g04740, Cc08_g00550, Cc08_g12830, Cc08_g06030, Cc03_g06430, Cc00_g29140, Cc02_g23960, Cc11_g10810, Cc00_g20110, Cc09_g06360, Cc05_g03600, Cc06_g11620, Cc00_g05110, Cc00_g13320, Cc02_g28960, Cc01_g10920, Cc02_g20650, Cc05_g13870, Cc02_g15390, Cc06_g10270,
Cc06_g04850, Cc03_g11550, Cc01_g00020, Cc11_g07560, Cc06_g00260, Cc02_g15730, Cc10_g04810, Cc10_g02240, Cc01_g20310, Cc02_g22820, Cc05_g15130, Cc06_g07410, Cc03_g02930, Cc05_g08580, Cc02_g24930, Cc10_g09680, Cc02_g11360, Cc01_g12950, Cc02_g03570, Cc00_g06790, Cc01_g16800, Cc04_g04150, Cc03_g08060, Cc10_g05190, Cc02_g18030,
Cc02_g16700, Cc11_g07230, Cc07_g13780, Cc02_g21040, Cc03_g04370, Cc11_g00510, Cc01_g14760, Cc02_g10680, Cc06_g23170, Cc06_g13180, Cc00_g34270, Cc04_g08830, Cc01_g02330, Cc04_g05200, Cc11_g14720, Cc08_g13580, Cc03_g05310, Cc05_g01920, Cc02_g11240, Cc03_g08950, Cc03_g12130, Cc10_g13210, Cc05_g06320, Cc04_g13310, Cc06_g07580,
Cc10_g10400, Cc06_g05720, Cc07_g06230, Cc04_g16060, Cc00_g07430, Cc03_g00660, Cc11_g03660, Cc00_g27260, Cc10_g06480, Cc05_g09680, Cc08_g16190, Cc05_g14940, Cc04_g06250, Cc05_g00370, Cc07_g06400, Cc02_g00100, Cc02_g22660, Cc08_g12440, Cc04_g02050, Cc04_g09000, Cc06_g03270, Cc00_g22160, Cc00_g33360, Cc11_g04200, Cc02_g36340,
Cc11_g11050, Cc05_g13810, Cc11_g00100, Cc00_g35750, Cc06_g09060, Cc03_g06650, Cc07_g15630, Cc11_g05580, Cc01_g10190, Cc08_g06730, Cc05_g09660, Cc01_g01170, Cc11_g13140, Cc05_g09120, Cc01_g04040, Cc05_g15570, Cc00_g32030, Cc02_g15450, Cc05_g10970, Cc02_g37630, Cc00_g32500, Cc02_g30570, Cc05_g13800, Cc06_g12880, Cc03_g14800,
Cc06_g17960, Cc01_g21810, Cc00_g25670, Cc04_g05080, Cc06_g21800, Cc10_g16150, Cc11_g13200, Cc00_g35970, Cc07_g07990, Cc04_g03080, Cc09_g07540, Cc02_g32030, Cc02_g36010, Cc00_g26440, Cc07_g01290, Cc10_g12570, Cc05_g08120, Cc09_g00890, Cc05_g03180, Cc11_g07220, Cc00_g16450, Cc11_g12670, Cc02_g31180, Cc05_g00520, Cc09_g05090,
Cc10_g11940, Cc01_g11930, Cc02_g27010, Cc04_g02070, Cc06_g18020, Cc04_g14990, Cc05_g14360, Cc00_g21140, Cc07_g11990, Cc07_g03340, Cc00_g25150, Cc03_g06990, Cc04_g16830, Cc06_g10400, Cc00_g28180, Cc02_g31660, Cc11_g06750, Cc00_g23180, Cc03_g14870, Cc11_g13260, Cc00_g27590, Cc04_g00730, Cc01_g19640, Cc08_g12310, Cc05_g11140,
Cc03_g14370, Cc02_g11730, Cc00_g02330, Cc07_g05570, Cc10_g13890, Cc05_g09700, Cc08_g13180, Cc02_g02740, Cc07_g11440, Cc05_g16320, Cc02_g07620, Cc09_g05760, Cc08_g11550, Cc07_g02410, Cc10_g13870, Cc00_g22560, Cc04_g10420, Cc10_g13910, Cc02_g31450, Cc07_g12010, Cc04_g14770, Cc01_g17050, Cc10_g10500, Cc06_g14980, Cc02_g07410,
Cc03_g11570, Cc03_g02740, Cc01_g12580, Cc03_g03100, Cc08_g04660, Cc00_g23850, Cc09_g08470, Cc11_g15030, Cc02_g05380, Cc03_g10750, Cc04_g03890, Cc07_g04410, Cc08_g03940, Cc10_g13220, Cc02_g38350, Cc02_g11480, Cc06_g15820, Cc02_g20660, Cc02_g08770, Cc02_g00380, Cc08_g06830, Cc07_g19810, Cc02_g04350, Cc07_g03780, Cc02_g28770,
Cc01_g18650, Cc01_g15090, Cc00_g20640, Cc02_g20620, Cc08_g11840, Cc02_g21170, Cc06_g08190, Cc10_g14480, Cc00_g01030, Cc03_g06600, Cc10_g12510, Cc00_g18790, Cc00_g13720, Cc07_g04060, Cc02_g11180, Cc02_g24980, Cc00_g25920, Cc02_g18160, Cc09_g07240, Cc01_g05540, Cc10_g03380, Cc02_g18110, Cc09_g04730, Cc02_g27620, Cc10_g03050,
Cc07_g10470, Cc04_g14300, Cc03_g00700, Cc05_g08840, Cc01_g14610, Cc00_g11490, Cc04_g16740, Cc07_g01120, Cc07_g11190, Cc06_g03060, Cc05_g12740, Cc01_g15390, Cc03_g04780, Cc11_g15600, Cc05_g04580, Cc10_g13900, Cc00_g30880, Cc07_g05200, Cc03_g07250, Cc06_g00240, Cc03_g04760, Cc02_g12980, Cc06_g15530, Cc00_g27060, Cc06_g05020,
Cc04_g13430, Cc03_g05110, Cc02_g13550, Cc09_g09940, Cc00_g26300, Cc07_g18170, Cc01_g09340, Cc11_g12940, Cc06_g04260, Cc10_g03570, Cc06_g22120, Cc04_g08030, Cc08_g05830, Cc11_g13170, Cc02_g07290, Cc04_g07150, Cc11_g11560, Cc08_g13230, Cc02_g17830, Cc02_g03190, Cc02_g20990, Cc01_g06200, Cc04_g05450, Cc11_g06740, Cc02_g36500,
Cc03_g03220, Cc00_g29610, Cc02_g03320, Cc00_g18080, Cc09_g02660, Cc11_g05980, Cc09_g09060, Cc09_g04470, Cc02_g23550, Cc06_g03100, Cc02_g39320, Cc10_g08230, Cc04_g16300, Cc05_g12100, Cc11_g16510, Cc10_g04550, Cc11_g06480, Cc02_g02730, Cc07_g13670, Cc10_g12360, Cc11_g09840, Cc05_g01680, Cc02_g06410, Cc00_g00400, Cc05_g01910,
Cc08_g11220, Cc04_g10430, Cc11_g03570, Cc01_g18930, Cc02_g28320, Cc10_g12480, Cc04_g16150, Cc09_g00070, Cc04_g10780, Cc11_g00940, Cc11_g09600, Cc06_g15870, Cc05_g11650, Cc04_g13260, Cc00_g34320, Cc07_g02880, Cc04_g15630, Cc03_g16230, Cc02_g29510, Cc05_g11540, Cc02_g39040, Cc03_g11380, Cc05_g07590, Cc02_g23610, Cc04_g15890,
Cc07_g03360, Cc09_g01640, Cc06_g14040, Cc06_g07620, Cc10_g05950, Cc05_g15700, Cc00_g02510, Cc08_g12890, Cc02_g10040, Cc09_g00900, Cc02_g31410, Cc07_g10490, Cc06_g23290, Cc00_g23660, Cc11_g09260, Cc04_g07200, Cc03_g14430, Cc02_g27480, Cc06_g01730, Cc01_g07220, Cc10_g12160, Cc08_g14770, Cc07_g03870, Cc02_g00500, Cc06_g04680,
Cc10_g10620, Cc08_g06770, Cc10_g07460, Cc02_g37500, Cc02_g20040, Cc02_g18840, Cc02_g27740, Cc03_g02620, Cc01_g11500, Cc00_g30210, Cc02_g15750, Cc11_g08390, Cc05_g07230, Cc01_g03410, Cc08_g15110, Cc10_g01920, Cc07_g16540, Cc02_g39370, Cc02_g12690, Cc01_g16960, Cc01_g00240, Cc00_g12300, Cc01_g03590, Cc01_g10150, Cc06_g08090,
Cc02_g27950, Cc05_g12230, Cc00_g11190, Cc02_g18830, Cc02_g19940, Cc06_g13110, Cc10_g13340, Cc06_g05740, Cc02_g28560, Cc11_g01210, Cc01_g07350, Cc08_g07430, Cc02_g33810, Cc08_g00380, Cc00_g34740

Regulon: Cc00_g08780 targets
